Pathway: Pinene, camphor and geraniol degradation - Idiomarina sp. X4
KEGG pathway idi00907
Organism: Idiomarina sp. X4 (Prokaryotes > Bacteria > other Gammaproteobacteria > Idiomarina)
Derived from the reference map by orthology, which does not show that the pathway is active here.
Class: Metabolism > Metabolism of terpenoids and polyketides

[Reactions]
  3-Hydroxy-3-(4-methylpent-3-en-1-yl)glutaryl-CoA => 7-Methyl-3-oxo-6-octenoyl-CoA. 3-Hydroxy-3-(4-methylpent-3-en-1-yl)glutaryl-CoA <=> 7-Methyl-3-oxo-6-octenoyl-CoA + Acetate (R08090, EC 4.1.3.4). Catalysed by hydroxymethylglutaryl-CoA lyase: CWC33_00575.
  7-Methyl-3-oxo-6-octenoyl-CoA => 5-Methylhex-4-enoyl-CoA. 7-Methyl-3-oxo-6-octenoyl-CoA + CoA <=> 5-Methylhex-4-enoyl-CoA + Acetyl-CoA (R08091, EC 2.3.1.16). Catalysed by acetyl-CoA acyltransferase: fadI (CWC33_01215), CWC33_05450.
  (2E)-5-Methylhexa-2,4-dienoyl-CoA => 3-Hydroxy-5-methylhex-4-enoyl-CoA. (2E)-5-Methylhexa-2,4-dienoyl-CoA + H2O <=> 3-Hydroxy-5-methylhex-4-enoyl-CoA (R08093, EC 4.2.1.17). Catalysed by 3-hydroxyacyl-CoA dehydrogenase / enoyl-CoA hydratase / 3-hydroxybutyryl-CoA epimerase: CWC33_01210; 3-hydroxyacyl-CoA dehydrogenase / enoyl-CoA hydratase / 3-hydroxybutyryl-CoA epimerase / enoyl-CoA isomerase: CWC33_05445.
  3-Hydroxy-5-methylhex-4-enoyl-CoA => 5-Methyl-3-oxo-4-hexenoyl-CoA. 3-Hydroxy-5-methylhex-4-enoyl-CoA + NAD+ <=> 5-Methyl-3-oxo-4-hexenoyl-CoA + NADH + H+ (R08094, EC 1.1.1.35). Catalysed by 3-hydroxyacyl-CoA dehydrogenase / enoyl-CoA hydratase / 3-hydroxybutyryl-CoA epimerase: CWC33_01210; 3-hydroxyacyl-CoA dehydrogenase / enoyl-CoA hydratase / 3-hydroxybutyryl-CoA epimerase / enoyl-CoA isomerase: CWC33_05445.
  5-Methyl-3-oxo-4-hexenoyl-CoA => 3-Methylcrotonyl-CoA. 5-Methyl-3-oxo-4-hexenoyl-CoA + CoA <=> 3-Methylcrotonyl-CoA + Acetyl-CoA (R08095, EC 2.3.1.16). Catalysed by acetyl-CoA acyltransferase: fadI, CWC33_05450.
  cis-2-Methyl-5-isopropylhexa-2,5-dienoyl-CoA => 3-Hydroxy-2,6-dimethyl-5-methylene-heptanoyl-CoA. cis-2-Methyl-5-isopropylhexa-2,5-dienoyl-CoA + H2O <=> 3-Hydroxy-2,6-dimethyl-5-methylene-heptanoyl-CoA (R06411, EC 4.2.1.17). Catalysed by 3-hydroxyacyl-CoA dehydrogenase / enoyl-CoA hydratase / 3-hydroxybutyryl-CoA epimerase: CWC33_01210; 3-hydroxyacyl-CoA dehydrogenase / enoyl-CoA hydratase / 3-hydroxybutyryl-CoA epimerase / enoyl-CoA isomerase: CWC33_05445.
  trans-2-Methyl-5-isopropylhexa-2,5-dienoyl-CoA => 3-Hydroxy-2,6-dimethyl-5-methylene-heptanoyl-CoA. trans-2-Methyl-5-isopropylhexa-2,5-dienoyl-CoA + H2O <=> 3-Hydroxy-2,6-dimethyl-5-methylene-heptanoyl-CoA (R06412, EC 4.2.1.17). Catalysed by 3-hydroxyacyl-CoA dehydrogenase / enoyl-CoA hydratase / 3-hydroxybutyryl-CoA epimerase: CWC33_01210; 3-hydroxyacyl-CoA dehydrogenase / enoyl-CoA hydratase / 3-hydroxybutyryl-CoA epimerase / enoyl-CoA isomerase: CWC33_05445.
